Target: Chl1
Organism: Mus musculus (translated from human by orthology)
Identifier: P70232
Protein name: Neural cell adhesion molecule L1-like protein

Regulation collected from pathway and interaction resources:
- Alcam (CD166 antigen) acts on Chl1 [connectomeDB2020; PMID 31300520]
- Chl1 (Neural cell adhesion molecule L1-like protein) acts on Chl1 [CellPhoneDB, ICELLNET; PMID 35922511]
- Cntn1 (Contactin-1) acts on Chl1 [Cellinker; PMID 32589946]
- Cntn5 (Contactin-5) acts on Chl1 [Cellinker, Wojtowicz2020; PMID 32822567]
- Fstl5 (Follistatin-related protein 5) acts on Chl1 [Cellinker, Wojtowicz2020; PMID 32822567]
- L1cam acts on Chl1 [CellPhoneDB, Cellinker, Wojtowicz2020; PMID 32822567]
- Ar (Androgen receptor) regulates transcription of Chl1 [HTRIdb; PMID 20610535]